MapMan bin: Protein homeostasis > proteolysis > metallopeptidase activities > M10-class metalloprotease (Matrixin)
Species: Phyllostachys edulis
Database: MapMan bin assignment (PLAZA 5.0)
Identifier: 19.4.5.3
Parent bin: Protein homeostasis > proteolysis > metallopeptidase activities

Genes assigned to this bin (7):
- PH02Gene01655
- PH02Gene34731
- PH02Gene04881
- PH02Gene01080
- PH02Gene07339
- PH02Gene48523
- PH02Gene02928
